Protoheme biosynthesis in Pseudosulfitobacter pseudonitzschiae

Class: Porphyrin-containing compound metabolism. Proteins placed by automatic annotation (unreviewed entries).

Sub-pathway: protoheme from protoporphyrin-IX
Step 1 of 1: protoporphyrin ferrochelatase (EC 4.98.1.1); coproporphyrin ferrochelatase (EC 4.99.1.9). Genes: hemH (SUH3_09395, A0A073J2Z9), hemH (SULPSESMR1_03127, A0A221K4G9)
  heme b + 2 H(+) = protoporphyrin IX + Fe(2+) [RHEA:22584]
  Fe-coproporphyrin III + 2 H(+) = coproporphyrin III + Fe(2+) [RHEA:49572]
